FMN biosynthesis in Nicoletella semolina

Class: Cofactor biosynthesis. Proteins placed by automatic annotation (unreviewed entries).

Sub-pathway: FMN from riboflavin (ATP route)
Step 1 of 1: riboflavin kinase (EC 2.7.1.26); FAD synthase (EC 2.7.7.2). Genes: EV693_11833 (A0A4R2N4K9)
  riboflavin + ATP = FMN + ADP + H(+) [RHEA:14357]
  FMN + ATP + H(+) = FAD + diphosphate [RHEA:17237]
